Organism: Cucumis sativus
Source: MapMan bin assignment (MapMan store resource 536)

Genes assigned to this bin (17):
csav3_3g042320, csav3_6g007930, csav3_3g042330, csav3_6g031030, csav3_3g014800, csav3_1g000310, csav3_4g006850, csav3_2g010210, csav3_5g000680, csav3_2g006660, csav3_1g008400, csav3_1g000300, csav3_1g038700, csav3_2g010240, csav3_5g001950, csav3_4g032810, csav3_1g009850

MapMan bin: Solute transport > carrier-mediated transport > TOC superfamily > sugar efflux transporter (SWEET)
Identifier: 24.2.6.1
Parent bin: Solute transport > carrier-mediated transport > TOC superfamily
